One subsystem of EMBL GEMs Nitrosomonas cryotolerans ATCC 49181, a genome-scale metabolic model of Nitrosomonas cryotolerans ATCC 49181: 6 reactions and 5 genes.
The model file names no subsystems; reactions are grouped by the subsystem or pathway that their identifiers have in BiGG, VMH, KEGG or MetaCyc, so a group may be only a fragment of its pathway.

- Acetate + ATP <-> Acetyl phosphate + ADP in the cytosol. Acetate kinase (EC 2.7.2.15), encoded by WP_028460905.1.
- Acetyl-CoA + Phosphate <-> Acetyl phosphate + CoA in the cytosol. Phosphotransacetylase (EC 2.3.1.8), encoded by WP_028460904.1.
- Acetate + ATP + CoA -> Acetyl-CoA + AMP + Diphosphate in the cytosol. Acetyl-CoA synthetase (EC 6.2.1.1), encoded by WP_028461146.1.
- Ethanol + NAD+ <-> Acetaldehyde + H+ + NADH in the cytosol. Alcohol dehydrogenase (ethanol) (EC 1.1.1.71), encoded by WP_028460761.1.
- Reduced glutathione + D-Lactaldehyde + NAD+ <-> H+ + (R)-S-Lactoylglutathione + NADH in the cytosol. D-Lactaldehyde NAD+ oxidoreductase (glutathione-formylating), encoded by WP_028460761.1.
- D-Lactate + NAD+ <-> H+ + NADH + Pyruvate in the cytosol. D-lactate dehydrogenase (EC 1.1.1.28), encoded by WP_028460452.1.

Subsystem: Pyruvate metabolism